Tetrahydrofolate biosynthesis in Spongiactinospora rosea

Class: Cofactor biosynthesis. Proteins placed by automatic annotation (unreviewed entries).

Sub-pathway: 2-amino-4-hydroxy-6-hydroxymethyl-7,8-dihydropteridine diphosphate from 7,8-dihydroneopterin triphosphate
Step 4 of 4: 2-amino-4-hydroxy-6-hydroxymethyldihydropteridine diphosphokinase (EC 2.7.6.3). Genes: folK (DP939_41750, A0A366LK59)
  6-hydroxymethyl-7,8-dihydropterin + ATP = (7,8-dihydropterin-6-yl)methyl diphosphate + AMP + H(+) [RHEA:11412]
